L-cysteine biosynthesis in Sinobacterium caligoides

Class: Amino-acid biosynthesis. Proteins placed by automatic annotation (unreviewed entries).

Sub-pathway: L-cysteine from L-serine
Step 1 of 2: serine O-acetyltransferase (EC 2.3.1.30). Genes: EDC56_2392 (A0A3N2DQ77), EDC56_0028 (A0A3N2E1Y7)
  L-serine + acetyl-CoA = O-acetyl-L-serine + CoA [RHEA:24560]
Step 2 of 2: cysteine synthase (EC 2.5.1.47). Genes: EDC56_2975 (A0A3N2DKX0), EDC56_0223 (A0A3N2DXW8)
  O-acetyl-L-serine + hydrogen sulfide = L-cysteine + acetate [RHEA:14829]
